Organism: Rhizoctonia solani AG-1 IA. Proteins placed by automatic annotation (unreviewed entries).

Sub-pathway: L-homocysteine from S-adenosyl-L-homocysteine
Step 1 of 1: adenosylhomocysteinase (EC 3.13.2.1). Genes: AG1IA_00822 (L8X7V2)
  S-adenosyl-L-homocysteine + H2O = L-homocysteine + adenosine [RHEA:21708]

Pathway: L-homocysteine biosynthesis (amino-acid biosynthesis) in Rhizoctonia solani AG-1 IA.
